GMP biosynthesis in Aquisphaera giovannonii

Class: Purine metabolism. Proteins placed by automatic annotation (unreviewed entries).

Sub-pathway: GMP from XMP (L-Gln route)
Step 1 of 1: GMP synthase (glutamine-hydrolyzing) (EC 6.3.5.2). Genes: guaA (OJF2_71150, A0A5B9WD61)
  XMP + L-glutamine + ATP + H2O = GMP + L-glutamate + AMP + diphosphate + 2 H(+) [RHEA:11680]
